Ubiquinone biosynthesis in Brevundimonas naejangsanensis

Class: Cofactor biosynthesis. Proteins placed by automatic annotation (unreviewed entries).

Member: 4-hydroxybenzoate polyprenyltransferase (EC 2.5.1.39). Genes: ubiA (DA69_09615, A0A172Y6Y8), ubiA (D8I30_02405, A0A494RJV7)
  all-trans-octaprenyl diphosphate + 4-hydroxybenzoate = 4-hydroxy-3-(all-trans-octaprenyl)benzoate + diphosphate [RHEA:27782]
Member: 2-methoxy-6-polyprenyl-1,4-benzoquinol methylase (EC 2.1.1.201); demethylmenaquinone methyltransferase (EC 2.1.1.163). Genes: ubiE (DA69_10885, A0A172Y7P1), ubiE (D8I30_03705, A0A494RIU6)
  a 2-methoxy-6-(all-trans-polyprenyl)benzene-1,4-diol + S-adenosyl-L-methionine = a 5-methoxy-2-methyl-3-(all-trans-polyprenyl)benzene-1,4-diol + S-adenosyl-L-homocysteine + H(+) [RHEA:28286]
  a 2-demethylmenaquinol + S-adenosyl-L-methionine = a menaquinol + S-adenosyl-L-homocysteine + H(+) [RHEA:42640]
Member: 3-demethylubiquinol 3-O-methyltransferase (EC 2.1.1.64); 2-polyprenyl-6-hydroxyphenol methylase (EC 2.1.1.222). Genes: ubiG (DA69_11215, A0A172YA22), ubiG (D8I30_06445, A0A494RLK5)
  a 3-demethylubiquinol + S-adenosyl-L-methionine = a ubiquinol + S-adenosyl-L-homocysteine + H(+) [RHEA:44380]
  a 3-(all-trans-polyprenyl)benzene-1,2-diol + S-adenosyl-L-methionine = a 2-methoxy-6-(all-trans-polyprenyl)phenol + S-adenosyl-L-homocysteine + H(+) [RHEA:31411]
Member: 3-demethoxyubiquinol 3-hydroxylase (EC 1.14.99.60). Genes: coq7 (DA69_10595, A0A172Y7G7), coq7 (D8I30_03430, A0A494RDV6)
  a 5-methoxy-2-methyl-3-(all-trans-polyprenyl)benzene-1,4-diol + AH2 + O2 = a 3-demethylubiquinol + A + H2O [RHEA:50908]
Other members. Genes: DA69_10880 (A0A172Y7J9), DA69_12175 (A0A172Y8E8), D8I30_05330 (A0A494RE97)
